One subsystem of Gut microbiome atlas model msp_0918, a genome-scale metabolic model of unclassified Prevotella (metagenomic species pangenome msp_0918): 9 reactions.
The model file names no subsystems; reactions are grouped by the subsystem or pathway that their identifiers have in BiGG, VMH, KEGG or MetaCyc, so a group may be only a fragment of its pathway.

1. 3-Deoxy-D-manno-octulosonate-8-phosphate 8-phosphohydrolase, EC 3.1.3.45
   H2O + 3-Deoxy-D-manno-octulosonate8-phosphate → Phosphate + H+ + KDO  (cytosol)

2. CTP:3-deoxy-D-manno-octulosonate cytidylyltransferase, EC 2.7.7.38
   CTP + KDO → PPi + CMP-KDO  (cytosol)

3. (R)-3-Hydroxytetradecanoly-[acyl-carrier-protein]:UDP-N-acetyl-, EC 2.3.1.129
   UDP-N-acetylglucosamine + HMA → UDP-3-O-(beta-hydroxymyristoyl)-N-acetylglucosamine + ACP  (cytosol)

4. UDP-3-O-acetylglucosamine deacetylase, EC 3.5.1.-
   H2O + UDP-3-O-(beta-hydroxymyristoyl)-N-acetylglucosamine → Acetate + UDP-3-O-(beta-hydroxymyristoyl)-D-glucosamine  (cytosol)

5. UDP-3-O-(3-hydroxymyristoyl)glucosamine acyltransferase, EC 2.3.1.-
   UDP-3-O-(beta-hydroxymyristoyl)-D-glucosamine + HMA → H+ + UDP-2,3-bis(3-hydroxytetradecanoyl)glucosamine + ACP  (cytosol)

6. UDP-2,3-bis(3-hydroxytetradecanoyl)glucosamine diphosphatase, EC 3.6.1.-
   H2O + UDP-2,3-bis(3-hydroxytetradecanoyl)glucosamine → UMP + Lipid X  (cytosol)

7. UDP-2,3-bis(3-hydroxytetradecanoyl)-beta-D-glucosamine:2,3-bis-(3-, EC 2.4.1.182
   UDP-2,3-bis(3-hydroxytetradecanoyl)glucosamine + Lipid X ⇌ UDP + Lipid A disaccharide  (cytosol)

8. ATP:2,3,2',3'-tetrakis(3-hydroxytetradecanoyl)-D-glucosaminyl-beta-, EC 2.7.1.130
   ATP + Lipid A disaccharide → ADP + Lipid IV(A)  (cytosol)

9. Endotoxin Synthesis (lauroyl transferase), EC 2.3.1.-
   kdo2-lipid iva + Dodecanoyl-ACP → Lauroyl-KDO2-lipid IV(A) + ACP  (cytosol)

Subsystem: Lipopolysaccharide biosynthesis